Organism: Brachypodium distachyon
Source: MapMan bin assignment (PLAZA 5.0)

Genes assigned to this bin (4):
- LOC100831891 (ubiquitin carboxyl-terminal hydrolase 12)
- LOC100832490 (ubiquitin carboxyl-terminal hydrolase 12)
- LOC100834129 (ubiquitin carboxyl-terminal hydrolase 12)
- LOC100843772 (ubiquitin carboxyl-terminal hydrolase 13)

MapMan bin: DNA damage response > nucleotide excision repair (NER) > transcription-coupled nucleotide excision repair (TC-NER) > deubiquitinase (UBP12-13)
Identifier: 14.6.2.3
Parent bin: DNA damage response > nucleotide excision repair (NER) > transcription-coupled nucleotide excision repair (TC-NER)
